Organism: Clostridium puniceum. Proteins placed by automatic annotation (unreviewed entries).

Sub-pathway: D-glyceraldehyde 3-phosphate and glycerone phosphate from D-glucose
Step 2 of 4: glucose-6-phosphate isomerase (EC 5.3.1.9). Genes: pgi (CLPUN_21480, A0A1S8TIT5)
  alpha-D-glucose 6-phosphate = beta-D-fructose 6-phosphate [RHEA:11816]
Step 3 of 4: diphosphate--fructose-6-phosphate 1-phosphotransferase (EC 2.7.1.90). Genes: pfp (CLPUN_25820, A0A1S8TGA1)
  beta-D-fructose 6-phosphate + diphosphate = beta-D-fructose 1,6-bisphosphate + phosphate + H(+) [RHEA:13613]
Step 3 of 4: 6-phosphofructokinase (EC 2.7.1.11). Genes: pfkA1 (CLPUN_40290, A0A1S8T9Q2), pfkA (CLPUN_14930, A0A1S8TQD6)
  beta-D-fructose 6-phosphate + ATP = beta-D-fructose 1,6-bisphosphate + ADP + H(+) [RHEA:16109]

Sub-pathway: D-glyceraldehyde 3-phosphate from glycerone phosphate
Step 1 of 1: triose-phosphate isomerase (EC 5.3.1.1). Genes: tpiA (CLPUN_39410, A0A1S8T9F6)
  D-glyceraldehyde 3-phosphate = dihydroxyacetone phosphate [RHEA:18585]

Sub-pathway: pyruvate from D-glyceraldehyde 3-phosphate
Step 2 of 5: phosphoglycerate kinase (EC 2.7.2.3). Genes: pgk (CLPUN_39420, A0A1S8T9W7)
  (2R)-3-phosphoglycerate + ATP = (2R)-3-phospho-glyceroyl phosphate + ADP [RHEA:14801]
Step 3 of 5: phosphoglycerate mutase (2,3-diphosphoglycerate-dependent) (EC 5.4.2.11); phosphoglycerate mutase (2,3-diphosphoglycerate-independent) (EC 5.4.2.12). Genes: gpmI (CLPUN_39390, A0A1S8T9X2)
  (2R)-2-phosphoglycerate = (2R)-3-phosphoglycerate [RHEA:15901]
Step 4 of 5: phosphopyruvate hydratase (EC 4.2.1.11). Genes: eno (CLPUN_39370, A0A1S8T9S6)
  (2R)-2-phosphoglycerate = phosphoenolpyruvate + H2O [RHEA:10164]
Step 5 of 5: pyruvate kinase (EC 2.7.1.40). Genes: pyk_2 (CLPUN_30880, A0A1S8TD84), pyk_1 (CLPUN_14940, A0A1S8TPY3), ttuE (CLPUN_04640, A0A1S8TX62)
  pyruvate + ATP = phosphoenolpyruvate + ADP + H(+) [RHEA:18157]

Pathway: glycolysis (carbohydrate degradation) in Clostridium puniceum.
